Phenylalanine metabolism in Laribacter hongkongensis HLHK9
Subsystem of AGORA2 Laribacter hongkongensis HLHK9, a genome-scale metabolic model of Laribacter hongkongensis HLHK9, version 2.01. It holds 11 reactions and 12 genes.
Reactions are grouped by the subsystem they have in other AGORA2 strains.

1. 3-deoxy-D-arabino-heptulosonate 7-phosphate synthetase (DDPA), EC 4.1.2.15
   D-Erythrose 4-phosphate + H2O + Phosphoenolpyruvate -> 2-Dehydro-3-deoxy-D-arabino-heptonate 7-phosphate + phosphate  (cytoplasm)
   Genes: 557598.5.peg.1516 and 557598.5.peg.38

2. 3-dehydroquinate synthase (DHQS), EC 4.2.3.4
   2-Dehydro-3-deoxy-D-arabino-heptonate 7-phosphate -> 3-Dehydroquinate + phosphate  (cytoplasm)
   Genes: 557598.5.peg.2763

3. 3-dehydroquinate dehydratase, irreversible (DHQTi), EC 4.2.1.10
   3-Dehydroquinate -> 3-Dehydroshikimate + H2O  (cytoplasm)
   Genes: 557598.5.peg.582

4. shikimate dehydrogenase (SHK3Dr), EC 1.1.1.25
   3-Dehydroshikimate + H+ + NADPH <-> NADP+ + Shikimate  (cytoplasm)
   Genes: 557598.5.peg.1759

5. shikimate kinase (SHKK), EC 2.7.1.71
   ATP + Shikimate -> ADP + H+ + Shikimate 5-phosphate  (cytoplasm)
   Genes: 557598.3.2693_1.peg

6. 3-phosphoshikimate 1-carboxyvinyltransferase (PSCVT), EC 2.5.1.19
   Phosphoenolpyruvate + Shikimate 5-phosphate <-> 5-O-(1-Carboxyvinyl)-3-phosphoshikimate + phosphate  (cytoplasm)
   Genes: 557598.5.peg.835

7. chorismate synthase (CHORS), EC 4.2.3.5
   5-O-(1-Carboxyvinyl)-3-phosphoshikimate -> chorismate + phosphate  (cytoplasm)
   Genes: 557598.3.2298.peg

8. chorismate mutase (CHORM), EC 5.4.99.5
   chorismate -> Prephenate  (cytoplasm)
   Genes: 557598.3.1686_10_13.peg

9. L-arogenate:2-oxoglutarate aminotransferase (LARGNAT), EC 2.6.1.57
   L-Arogenate + Oxaloacetate <-> L-aspartate + Prephenate  (cytoplasm)
   Genes: 557598.3.1238_21.peg or 557598.3.1688_17.peg or 557598.3.182_20.peg

10. prephenate dehydratase (PPNDH), EC 4.2.1.51
   H+ + Prephenate -> CO2 + H2O + keto-phenylpyruvate  (cytoplasm)
   Genes: 557598.3.1686_10_13.peg

11. Phenylalanine Transaminase (PHETA1), EC 2.6.1.1, 2.6.1.42, 2.6.1.5, 2.6.1.57, 2.6.1.58, 2.6.1.9
   2-Oxoglutarate + L-phenylalanine <-> L-glutamate + keto-phenylpyruvate  (cytoplasm)
   Genes: 557598.3.1238_21.peg or 557598.3.1688_17.peg or 557598.3.182_20.peg